Fatty acid biosynthesis - Marinobacterium iners
KEGG pathway mgeo00061
Organism: Marinobacterium iners (Prokaryotes > Bacteria > other Gammaproteobacteria > Marinobacterium)
Derived from the reference map by orthology, which does not show that the pathway is active here.
Class: Metabolism > Lipid metabolism

## Fatty acid biosynthesis, elongation (module M00083, complete in this genome)
1) Acetyl-[acyl-carrier protein] + Malonyl-[acyl-carrier protein] => Acetoacetyl-[acp]. Acetyl-[acyl-carrier protein] + Malonyl-[acyl-carrier protein] <=> Acetoacetyl-[acp] + CO2 + Acyl-carrier protein (R04355, EC 2.3.1.179, 2.3.1.41). Catalysed by 3-oxoacyl-[acyl-carrier-protein] synthase I: CFI10_01390; 3-oxoacyl-[acyl-carrier-protein] synthase II: fabF (CFI10_09695).
2) Acetoacetyl-[acp] <=> (3R)-3-Hydroxybutanoyl-[acyl-carrier protein]. (3R)-3-Hydroxybutanoyl-[acyl-carrier protein] + NADP+ <=> Acetoacetyl-[acp] + NADPH + H+ (R04533, EC 1.1.1.100). Catalysed by 3-oxoacyl-[acyl-carrier protein] reductase: fabG (CFI10_03470), CFI10_04640, fabG (CFI10_09705).
3) (3R)-3-Hydroxybutanoyl-[acyl-carrier protein] <=> But-2-enoyl-[acyl-carrier protein]. (3R)-3-Hydroxybutanoyl-[acyl-carrier protein] <=> But-2-enoyl-[acyl-carrier protein] + H2O (R04428, EC 4.2.1.59). Catalysed by 3-hydroxyacyl-[acyl-carrier protein] dehydratase / trans-2-decenoyl-[acyl-carrier protein] isomerase: fabA (CFI10_01395); 3-hydroxyacyl-[acyl-carrier-protein] dehydratase: fabZ (CFI10_15950).
4) But-2-enoyl-[acyl-carrier protein] <=> Butyryl-[acp]. Butyryl-[acp] + NAD+ <=> But-2-enoyl-[acyl-carrier protein] + NADH + H+ (R04429, EC 1.3.1.9). Catalysed by enoyl-[acyl-carrier protein] reductase I: CFI10_16595; enoyl-[acyl-carrier protein] reductase / trans-2-enoyl-CoA reductase (NAD+): CFI10_08235. Alternatively: Butyryl-[acp] + NADP+ <=> But-2-enoyl-[acyl-carrier protein] + NADPH + H+ (R04430, EC 1.3.1.10). Catalysed by enoyl-[acyl-carrier protein] reductase I: CFI10_16595.
5) Butyryl-[acp] + Malonyl-[acyl-carrier protein] => 3-Oxohexanoyl-[acp]. Butyryl-[acp] + Malonyl-[acyl-carrier protein] <=> 3-Oxohexanoyl-[acp] + CO2 + Acyl-carrier protein (R04952, EC 2.3.1.179, 2.3.1.41). Catalysed by 3-oxoacyl-[acyl-carrier-protein] synthase I: CFI10_01390; 3-oxoacyl-[acyl-carrier-protein] synthase II: fabF.
6) 3-Oxohexanoyl-[acp] <=> (3R)-3-Hydroxyhexanoyl-[acyl-carrier protein]. (3R)-3-Hydroxyhexanoyl-[acyl-carrier protein] + NADP+ <=> 3-Oxohexanoyl-[acp] + NADPH + H+ (R04953, EC 1.1.1.100). Catalysed by 3-oxoacyl-[acyl-carrier protein] reductase: fabG, CFI10_04640.
7) (3R)-3-Hydroxyhexanoyl-[acyl-carrier protein] <=> trans-Hex-2-enoyl-[acp]. (3R)-3-Hydroxyhexanoyl-[acyl-carrier protein] <=> trans-Hex-2-enoyl-[acp] + H2O (R04954, EC 4.2.1.59). Catalysed by 3-hydroxyacyl-[acyl-carrier protein] dehydratase / trans-2-decenoyl-[acyl-carrier protein] isomerase: fabA; 3-hydroxyacyl-[acyl-carrier-protein] dehydratase: fabZ.
8) trans-Hex-2-enoyl-[acp] <=> Hexanoyl-[acp]. Hexanoyl-[acp] + NAD+ <=> trans-Hex-2-enoyl-[acp] + NADH + H+ (R04955, EC 1.3.1.9). Catalysed by enoyl-[acyl-carrier protein] reductase I: CFI10_16595; enoyl-[acyl-carrier protein] reductase / trans-2-enoyl-CoA reductase (NAD+): CFI10_08235. Alternatively: Hexanoyl-[acp] + NADP+ <=> trans-Hex-2-enoyl-[acp] + NADPH + H+ (R04956, EC 1.3.1.10). Catalysed by enoyl-[acyl-carrier protein] reductase I: CFI10_16595.
9) Hexanoyl-[acp] + Malonyl-[acyl-carrier protein] => 3-Oxooctanoyl-[acp]. Hexanoyl-[acp] + Malonyl-[acyl-carrier protein] <=> 3-Oxooctanoyl-[acp] + CO2 + Acyl-carrier protein (R04957, EC 2.3.1.179, 2.3.1.41). Catalysed by 3-oxoacyl-[acyl-carrier-protein] synthase I: CFI10_01390; 3-oxoacyl-[acyl-carrier-protein] synthase II: fabF.
10) 3-Oxooctanoyl-[acp] <=> (3R)-3-Hydroxyoctanoyl-[acyl-carrier protein]. (3R)-3-Hydroxyoctanoyl-[acyl-carrier protein] + NADP+ <=> 3-Oxooctanoyl-[acp] + NADPH + H+ (R04536, EC 1.1.1.100). Catalysed by 3-oxoacyl-[acyl-carrier protein] reductase: fabG, CFI10_04640.
11) (3R)-3-Hydroxyoctanoyl-[acyl-carrier protein] <=> trans-Oct-2-enoyl-[acp]. (3R)-3-Hydroxyoctanoyl-[acyl-carrier protein] <=> trans-Oct-2-enoyl-[acp] + H2O (R04537, EC 4.2.1.59). Catalysed by 3-hydroxyacyl-[acyl-carrier protein] dehydratase / trans-2-decenoyl-[acyl-carrier protein] isomerase: fabA; 3-hydroxyacyl-[acyl-carrier-protein] dehydratase: fabZ.
12) trans-Oct-2-enoyl-[acp] <=> Octanoyl-[acp]. Octanoyl-[acp] + NAD+ <=> trans-Oct-2-enoyl-[acp] + NADH + H+ (R04958, EC 1.3.1.9). Catalysed by enoyl-[acyl-carrier protein] reductase I: CFI10_16595; enoyl-[acyl-carrier protein] reductase / trans-2-enoyl-CoA reductase (NAD+): CFI10_08235. Alternatively: Octanoyl-[acp] + NADP+ <=> trans-Oct-2-enoyl-[acp] + NADPH + H+ (R04959, EC 1.3.1.10). Catalysed by enoyl-[acyl-carrier protein] reductase I: CFI10_16595.
13) Octanoyl-[acp] + Malonyl-[acyl-carrier protein] => 3-Oxodecanoyl-[acp]. Octanoyl-[acp] + Malonyl-[acyl-carrier protein] <=> 3-Oxodecanoyl-[acp] + CO2 + Acyl-carrier protein (R04960, EC 2.3.1.179, 2.3.1.41). Catalysed by 3-oxoacyl-[acyl-carrier-protein] synthase I: CFI10_01390; 3-oxoacyl-[acyl-carrier-protein] synthase II: fabF.
14) 3-Oxodecanoyl-[acp] <=> (3R)-3-Hydroxydecanoyl-[acyl-carrier protein]. (3R)-3-Hydroxydecanoyl-[acyl-carrier protein] + NADP+ <=> 3-Oxodecanoyl-[acp] + NADPH (R04534, EC 1.1.1.100). Catalysed by 3-oxoacyl-[acyl-carrier protein] reductase: fabG, CFI10_04640.
15) (3R)-3-Hydroxydecanoyl-[acyl-carrier protein] <=> trans-Dec-2-enoyl-[acp]. (3R)-3-Hydroxydecanoyl-[acyl-carrier protein] <=> trans-Dec-2-enoyl-[acp] + H2O (R04535, EC 4.2.1.59). Catalysed by 3-hydroxyacyl-[acyl-carrier protein] dehydratase / trans-2-decenoyl-[acyl-carrier protein] isomerase: fabA; 3-hydroxyacyl-[acyl-carrier-protein] dehydratase: fabZ.
16) trans-Dec-2-enoyl-[acp] <=> Decanoyl-[acp]. Decanoyl-[acp] + NAD+ <=> trans-Dec-2-enoyl-[acp] + NADH + H+ (R04961, EC 1.3.1.9). Catalysed by enoyl-[acyl-carrier protein] reductase I: CFI10_16595; enoyl-[acyl-carrier protein] reductase / trans-2-enoyl-CoA reductase (NAD+): CFI10_08235. Alternatively: Decanoyl-[acp] + NADP+ <=> trans-Dec-2-enoyl-[acp] + NADPH + H+ (R04962, EC 1.3.1.10). Catalysed by enoyl-[acyl-carrier protein] reductase I: CFI10_16595.
17) Decanoyl-[acp] + Malonyl-[acyl-carrier protein] => 3-Oxododecanoyl-[acp]. Decanoyl-[acp] + Malonyl-[acyl-carrier protein] <=> 3-Oxododecanoyl-[acp] + CO2 + Acyl-carrier protein (R04963, EC 2.3.1.179, 2.3.1.41). Catalysed by 3-oxoacyl-[acyl-carrier-protein] synthase I: CFI10_01390; 3-oxoacyl-[acyl-carrier-protein] synthase II: fabF.
18) 3-Oxododecanoyl-[acp] <=> (3R)-3-Hydroxydodecanoyl-[acyl-carrier protein]. (3R)-3-Hydroxydodecanoyl-[acyl-carrier protein] + NADP+ <=> 3-Oxododecanoyl-[acp] + NADPH + H+ (R04964, EC 1.1.1.100). Catalysed by 3-oxoacyl-[acyl-carrier protein] reductase: fabG, CFI10_04640.
19) (3R)-3-Hydroxydodecanoyl-[acyl-carrier protein] <=> trans-Dodec-2-enoyl-[acp]. (3R)-3-Hydroxydodecanoyl-[acyl-carrier protein] <=> trans-Dodec-2-enoyl-[acp] + H2O (R04965, EC 4.2.1.59). Catalysed by 3-hydroxyacyl-[acyl-carrier protein] dehydratase / trans-2-decenoyl-[acyl-carrier protein] isomerase: fabA; 3-hydroxyacyl-[acyl-carrier-protein] dehydratase: fabZ.
20) trans-Dodec-2-enoyl-[acp] <=> Dodecanoyl-[acyl-carrier protein]. Dodecanoyl-[acyl-carrier protein] + NAD+ <=> trans-Dodec-2-enoyl-[acp] + NADH + H+ (R04724, EC 1.3.1.9). Catalysed by enoyl-[acyl-carrier protein] reductase I: CFI10_16595; enoyl-[acyl-carrier protein] reductase / trans-2-enoyl-CoA reductase (NAD+): CFI10_08235. Alternatively: Dodecanoyl-[acyl-carrier protein] + NADP+ <=> trans-Dodec-2-enoyl-[acp] + NADPH + H+ (R04725, EC 1.3.1.10). Catalysed by enoyl-[acyl-carrier protein] reductase I: CFI10_16595.
21) Dodecanoyl-[acyl-carrier protein] + Malonyl-[acyl-carrier protein] => 3-Oxotetradecanoyl-[acp]. Dodecanoyl-[acyl-carrier protein] + Malonyl-[acyl-carrier protein] <=> 3-Oxotetradecanoyl-[acp] + CO2 + Acyl-carrier protein (R04726, EC 2.3.1.179, 2.3.1.41). Catalysed by 3-oxoacyl-[acyl-carrier-protein] synthase I: CFI10_01390; 3-oxoacyl-[acyl-carrier-protein] synthase II: fabF.
22) 3-Oxotetradecanoyl-[acp] <=> (3R)-3-Hydroxytetradecanoyl-[acyl-carrier protein]. (3R)-3-Hydroxytetradecanoyl-[acyl-carrier protein] + NADP+ <=> 3-Oxotetradecanoyl-[acp] + NADPH + H+ (R04566, EC 1.1.1.100). Catalysed by 3-oxoacyl-[acyl-carrier protein] reductase: fabG, CFI10_04640.
23) (3R)-3-Hydroxytetradecanoyl-[acyl-carrier protein] <=> trans-Tetradec-2-enoyl-[acp]. (3R)-3-Hydroxytetradecanoyl-[acyl-carrier protein] <=> trans-Tetradec-2-enoyl-[acp] + H2O (R04568, EC 4.2.1.59). Catalysed by 3-hydroxyacyl-[acyl-carrier protein] dehydratase / trans-2-decenoyl-[acyl-carrier protein] isomerase: fabA; 3-hydroxyacyl-[acyl-carrier-protein] dehydratase: fabZ.
24) trans-Tetradec-2-enoyl-[acp] <=> Tetradecanoyl-[acp]. Tetradecanoyl-[acp] + NAD+ <=> trans-Tetradec-2-enoyl-[acp] + NADH + H+ (R04966, EC 1.3.1.9). Catalysed by enoyl-[acyl-carrier protein] reductase I: CFI10_16595; enoyl-[acyl-carrier protein] reductase / trans-2-enoyl-CoA reductase (NAD+): CFI10_08235. Alternatively: Tetradecanoyl-[acp] + NADP+ <=> trans-Tetradec-2-enoyl-[acp] + NADPH + H+ (R04967, EC 1.3.1.10). Catalysed by enoyl-[acyl-carrier protein] reductase I: CFI10_16595.
25) Tetradecanoyl-[acp] + Malonyl-[acyl-carrier protein] => 3-Oxohexadecanoyl-[acp]. Tetradecanoyl-[acp] + Malonyl-[acyl-carrier protein] <=> 3-Oxohexadecanoyl-[acp] + CO2 + Acyl-carrier protein (R04968, EC 2.3.1.179, 2.3.1.41). Catalysed by 3-oxoacyl-[acyl-carrier-protein] synthase I: CFI10_01390; 3-oxoacyl-[acyl-carrier-protein] synthase II: fabF.
26) 3-Oxohexadecanoyl-[acp] <=> (3R)-3-Hydroxypalmitoyl-[acyl-carrier protein]. (3R)-3-Hydroxypalmitoyl-[acyl-carrier protein] + NADP+ <=> 3-Oxohexadecanoyl-[acp] + NADPH + H+ (R04543, EC 1.1.1.100). Catalysed by 3-oxoacyl-[acyl-carrier protein] reductase: fabG, CFI10_04640.
27) (3R)-3-Hydroxypalmitoyl-[acyl-carrier protein] <=> trans-Hexadec-2-enoyl-[acp]. (3R)-3-Hydroxypalmitoyl-[acyl-carrier protein] <=> trans-Hexadec-2-enoyl-[acp] + H2O (R04544, EC 4.2.1.59). Catalysed by 3-hydroxyacyl-[acyl-carrier protein] dehydratase / trans-2-decenoyl-[acyl-carrier protein] isomerase: fabA; 3-hydroxyacyl-[acyl-carrier-protein] dehydratase: fabZ.
28) trans-Hexadec-2-enoyl-[acp] <=> Hexadecanoyl-[acp]. Hexadecanoyl-[acp] + NAD+ <=> trans-Hexadec-2-enoyl-[acp] + NADH + H+ (R04969, EC 1.3.1.9). Catalysed by enoyl-[acyl-carrier protein] reductase I: CFI10_16595; enoyl-[acyl-carrier protein] reductase / trans-2-enoyl-CoA reductase (NAD+): CFI10_08235. Alternatively: Hexadecanoyl-[acp] + NADP+ <=> trans-Hexadec-2-enoyl-[acp] + NADPH + H+ (R04970, EC 1.3.1.10). Catalysed by enoyl-[acyl-carrier protein] reductase I: CFI10_16595.

## Fatty acid biosynthesis, initiation (module M00082, partly present)
1) Acetyl-CoA <=> Malonyl-CoA. ATP + Acetyl-CoA + HCO3- <=> ADP + Orthophosphate + Malonyl-CoA (R00742, EC 6.4.1.2). Catalysed by acetyl-CoA carboxylase, biotin carboxylase subunit: accC (CFI10_05340); acetyl-CoA carboxylase carboxyl transferase subunit alpha: accA (CFI10_15925); acetyl-CoA carboxylase biotin carboxyl carrier protein: accB (CFI10_05345).
2) Malonyl-CoA => Malonyl-[acyl-carrier protein]. Malonyl-CoA + Acyl-carrier protein <=> CoA + Malonyl-[acyl-carrier protein] (R01626, EC 2.3.1.39). Catalysed by [acyl-carrier-protein] S-malonyltransferase: fabD (CFI10_09710).
3) From the substrate of step 1: Acetyl-CoA => Acetyl-[acyl-carrier protein]. Reaction R01624. No gene is listed for this step.
4) Acetyl-[acyl-carrier protein] + Malonyl-[acyl-carrier protein] => Acetoacetyl-[acp]. Reaction R04355 (CFI10_01390, fabF), as in step 1 of module M00083.
Alternative to steps 3-4: Acetyl-CoA + Malonyl-[acyl-carrier protein] => Acetoacetyl-[acp]. Acetyl-CoA + Malonyl-[acyl-carrier protein] <=> Acetoacetyl-[acp] + CoA + CO2 (R10707, EC 2.3.1.180). Catalysed by acetoacetyl-[acyl-carrier protein] synthase: CFI10_16040.

## Further reactions
Hexadecanoic acid => Palmitoyl-CoA. ATP + Hexadecanoic acid + CoA <=> AMP + Palmitoyl-CoA + Diphosphate (R01280, EC 6.2.1.3). Catalysed by long-chain-fatty-acid---CoA ligase: CFI10_04935, CFI10_11720.
Acyl-[acyl-carrier protein] + Malonyl-[acyl-carrier protein] => 3-Oxoacyl-[acyl-carrier protein]. Acyl-[acyl-carrier protein] + Malonyl-[acyl-carrier protein] <=> 3-Oxoacyl-[acyl-carrier protein] + CO2 + Acyl-carrier protein (R02768, EC 2.3.1.179, 2.3.1.41). Catalysed by 3-oxoacyl-[acyl-carrier-protein] synthase I: CFI10_01390; 3-oxoacyl-[acyl-carrier-protein] synthase II: fabF.
3-Oxoacyl-[acyl-carrier protein] <=> (3R)-3-Hydroxyacyl-[acyl-carrier protein]. (3R)-3-Hydroxyacyl-[acyl-carrier protein] + NADP+ <=> 3-Oxoacyl-[acyl-carrier protein] + NADPH + H+ (R02767, EC 1.1.1.100). Catalysed by 3-oxoacyl-[acyl-carrier protein] reductase: fabG, CFI10_04640.
(3R)-3-Hydroxyacyl-[acyl-carrier protein] <=> trans-2,3-Dehydroacyl-[acyl-carrier protein]. (3R)-3-Hydroxyacyl-[acyl-carrier protein] <=> trans-2,3-Dehydroacyl-[acyl-carrier protein] + H2O (R10208, EC 4.2.1.59). Catalysed by 3-hydroxyacyl-[acyl-carrier protein] dehydratase / trans-2-decenoyl-[acyl-carrier protein] isomerase: fabA; 3-hydroxyacyl-[acyl-carrier-protein] dehydratase: fabZ.
trans-2,3-Dehydroacyl-[acyl-carrier protein] <=> Acyl-[acyl-carrier protein]. Acyl-[acyl-carrier protein] + NAD+ <=> trans-2,3-Dehydroacyl-[acyl-carrier protein] + NADH + H+ (R01403, EC 1.3.1.9). Catalysed by enoyl-[acyl-carrier protein] reductase I: CFI10_16595; enoyl-[acyl-carrier protein] reductase / trans-2-enoyl-CoA reductase (NAD+): CFI10_08235.
trans-2,3-Dehydroacyl-[acyl-carrier protein] <=> Acyl-[acyl-carrier protein]. Acyl-[acyl-carrier protein] + NADP+ <=> trans-2,3-Dehydroacyl-[acyl-carrier protein] + NADPH + H+ (R01404, EC 1.3.1.10). Catalysed by enoyl-[acyl-carrier protein] reductase I: CFI10_16595.
Hexadecanoyl-[acp] + Malonyl-[acyl-carrier protein] => 3-Oxostearoyl-[acp]. Hexadecanoyl-[acp] + Malonyl-[acyl-carrier protein] <=> 3-Oxostearoyl-[acp] + Acyl-carrier protein + CO2 (R07762, EC 2.3.1.179, 2.3.1.41). Catalysed by 3-oxoacyl-[acyl-carrier-protein] synthase I: CFI10_01390; 3-oxoacyl-[acyl-carrier-protein] synthase II: fabF.
3-Oxostearoyl-[acp] <=> (3R)-3-Hydroxyoctadecanoyl-[acyl-carrier protein]. 3-Oxostearoyl-[acp] + NADPH + H+ <=> (3R)-3-Hydroxyoctadecanoyl-[acyl-carrier protein] + NADP+ (R07763, EC 1.1.1.100). Catalysed by 3-oxoacyl-[acyl-carrier protein] reductase: fabG, CFI10_04640.
(3R)-3-Hydroxyoctadecanoyl-[acyl-carrier protein] <=> (2E)-Octadecenoyl-[acp]. (3R)-3-Hydroxyoctadecanoyl-[acyl-carrier protein] <=> (2E)-Octadecenoyl-[acp] + H2O (R07764, EC 2.3.1.-, 4.2.1.-). Catalysed by 3-hydroxyacyl-[acyl-carrier-protein] dehydratase: fabZ.
(2E)-Octadecenoyl-[acp] <=> Octadecanoyl-[acyl-carrier protein]. (2E)-Octadecenoyl-[acp] + NADH + H+ <=> Octadecanoyl-[acyl-carrier protein] + NAD+ (R07765, EC 1.3.1.9). Catalysed by enoyl-[acyl-carrier protein] reductase I: CFI10_16595.
trans-Dec-2-enoyl-[acp] <=> cis-Dec-3-enoyl-[acp] (R07639, EC 5.3.3.14). Catalysed by 3-hydroxyacyl-[acyl-carrier protein] dehydratase / trans-2-decenoyl-[acyl-carrier protein] isomerase: fabA.
Long-chain fatty acid => Long-chain acyl-CoA. ATP + Long-chain fatty acid + CoA <=> AMP + Diphosphate + Long-chain acyl-CoA (R00390, EC 6.2.1.3). Catalysed by long-chain-fatty-acid---CoA ligase: CFI10_04935, CFI10_11720.

## Other genes on the map
CFI10_09700: acyl carrier protein [K02078]

## Modules complete in this genome
beta-Oxidation, acyl-CoA synthesis (M00086)
Fatty acid biosynthesis, elongation (M00083)
